# ALOX5AP
Organism: Homo sapiens
Evidence: text mining, prediction, high-throughput screens or automatic expansion of pathway diagrams; not curated as such by hand
Identifier: P20292
Protein name: Arachidonate 5-lipoxygenase-activating protein

Text-mined or predicted regulation:
1. EGR1 (Early growth response protein 1) induces transcription of ALOX5AP [ExTRI, GEREDB; PMID 20448047]
2. Transcription factors without a cited paper, each regulates transcription of ALOX5AP: BATF, BCL11A, EBF1, EP300, IRF4, MEF2A, MEF2C, NANOG, POU2F2, POU5F1, RAD21, SP1, YY1 [ENCODE-distal]; CEBPE, TFAP2A [RegNetwork, TRED, DoRothEA confidence D]; CTCF [ENCODE-distal, PAZAR, DoRothEA confidence D]; ESR1, ETS1, FOS, FOXA1, GATA3, HNF4A, STAT1, TFAP2C [PAZAR, DoRothEA confidence D]; GATA2 [ENCODE-proximal, PAZAR, DoRothEA confidence D]; HOXA9, LYL1, MEIS1, SMAD4, TERF2, ZNF207 [ReMap, DoRothEA confidence D]; SPI1 [ARACNe-GTEx, ENCODE-proximal, HOCOMOCO, JASPAR, PAZAR, DoRothEA confidence B]; STAT5B [HOCOMOCO, ReMap, DoRothEA confidence C]